Ligand: nppa
Organism: Xenopus tropicalis

Receptors in cell-cell communication lists:
- npr1: listed by ConnectomeDB2025; inferred from the human pair; PMID 12547834, 8700153
- npr2: listed by ConnectomeDB2025; inferred from the human pair; PMID 1309330
- npr3: listed by ConnectomeDB2025; inferred from the human pair; PMID 11533490, 2169733